EMBL GEMs Nocardiopsis potens DSM 45234: Aromatic Compounds Degradation, B Ketoadipate pathway
Organism: Nocardiopsis potens DSM 45234
6 reactions and 7 genes.
The model file names no subsystems; reactions are grouped by the subsystem or pathway that their identifiers have in BiGG, VMH, KEGG or MetaCyc, so a group may be only a fragment of its pathway.

1. 4 hydroxybenzoate NADPHoxygen oxidoreductase  3 hydroxylating, EC 1.14.13.33
   4-Hydroxybenzoate + H+ + Nicotinamide adenine dinucleotide phosphate - reduced + O2 -> H2O + Nicotinamide adenine dinucleotide phosphate + 3,4-Dihydroxybenzoate  (cytosol)
   Genes: WP_017596277.1

2. Protocatechuate 3 4 dioxygenase, EC 1.13.11.3
   O2 + 3,4-Dihydroxybenzoate -> 2 H+ + Cis,cis-Butadiene-1,2,4-tricarboxylate  (cytosol)
   Genes: WP_017596272.1 and WP_017596273.1

3. MUCCY kt, EC 5.5.1.2
   H+ + Cis,cis-Butadiene-1,2,4-tricarboxylate -> 4-Carboxymuconolactone  (cytosol)
   Genes: WP_040711431.1

4. 4CMLCL kt, EC 4.1.1.44
   H+ + 4-Carboxymuconolactone -> CO2 + 5-Oxo-4,5-dihydrofuran-2-acetate  (cytosol)
   Genes: WP_017596276.1

5. 3-oxoadipate enol-lactone hydrolase, EC 3.1.1.24
   H2O + 5-Oxo-4,5-dihydrofuran-2-acetate -> H+ + 3-Oxoadipate  (cytosol)
   Genes: WP_017595231.1 or WP_017596275.1

6. 3-oxoadipate CoA-transferase, EC 2.8.3.6
   Succinyl-CoA + 3-Oxoadipate -> 3-Oxoadipyl-CoA + Succinate  (cytosol)